Bile acid biosynthesis in Equus asinus

Class: Lipid metabolism. Proteins placed by automatic annotation (unreviewed entries).

Member: cholesterol 7alpha-monooxygenase (EC 1.14.14.23). Genes: CYP7A1 (A0A8C4PR82)
  cholesterol + reduced [NADPH--hemoprotein reductase] + O2 = 7alpha-hydroxycholesterol + oxidized [NADPH--hemoprotein reductase] + H2O + H(+) [RHEA:21812]
